Bacterial secretion system - Thermococcus pacificus
KEGG pathway tpaf03070
Organism: Thermococcus pacificus (Prokaryotes > Archaea > Methanobacteriota > Thermococcus)
Projected from a reference pathway through KEGG orthologs, so not all of it need apply to this organism.
Class: Environmental Information Processing > Membrane transport

Gram-negative bacteria secrete a wide range of proteins whose functions include biogenesis of organelles, such as pilli and flagella, nutrient acquisition, virulence, and efflux of drugs and other toxins. Six distinct secretion systems have been shown to mediate protein export through the inner and outer membranes of Gram-negative bacteria. These pathways are highly conserved throughout the Gram-negative bacterial species. In Gram-positive bacteria, secreted proteins are commonly translocated across the single membrane by the Sec pathway or the two-arginine (Tat) pathway.

Genes:
A3L08_02560: preprotein translocase subunit SecD [K03072]
A3L08_02555: preprotein translocase subunit SecF [K03074]
A3L08_04165: preprotein translocase subunit SecY [K03076]
A3L08_06815: signal recognition particle-docking protein FtsY [K03110]
A3L08_04335: signal recognition particle [K03106; EC 3.6.5.4]
